Organism: Oryza sativa Japonica Group

Ligands in cell-cell communication lists:
1. Os01g0130400: listed by PlantPhoneDB; from orthologs
2. Os03g0610650 (Serpin-ZXA): listed by PlantPhoneDB; from orthologs
3. Os03g0610800 (Serpin-ZXB): listed by PlantPhoneDB; from orthologs
4. Q9LGC6: listed by PlantPhoneDB; from orthologs

Receptor: Os05g0594700